# Vancomycin resistance - Burkholderia gladioli ATCC 10248
KEGG pathway bgo01502
Organism: Burkholderia gladioli ATCC 10248 (Prokaryotes > Bacteria > Betaproteobacteria > Burkholderia)
Derived from the reference map by orthology, which does not show that the pathway is active here.
Class: Human Diseases > Drug resistance: antimicrobial

## Genes
  BM43_3961: D-ala D-ala ligase family protein [K01921; EC 6.3.2.4]
  BM43_1892: D-alanine--D-alanine ligase family protein [K01921; EC 6.3.2.4]
  alr (BM43_3874): alanine racemase [K01775; EC 5.1.1.1]
  alr (BM43_5981): alanine racemase [K01775; EC 5.1.1.1]
  murF (BM43_1886): UDP-N-acetylmuramoyl-tripeptide--D-alanyl-D-alanine ligase family protein [K01929; EC 6.3.2.10]
  mraY (BM43_1887): phospho-N-acetylmuramoyl-pentapeptide-transferase [K01000; EC 2.7.8.13]
  murG (BM43_1890): undecaprenyldiphospho-muramoylpentapeptide beta-N-acetylglucosaminyltransferase [K02563; EC 2.4.1.227]
